Pyruvate metabolism in Mycobacteroides saopaulense
Subsystem of 1578165.6 (emmamglass/ProbioticsAndWomensHealth), a genome-scale metabolic model of Mycobacteroides saopaulense. It holds 15 reactions and 41 genes.
The model file names no subsystems; reactions are grouped by the subsystem or pathway that their identifiers have in BiGG, VMH, KEGG or MetaCyc, so a group may be only a fragment of its pathway.
Identifiers like mbn:Mboo_0780 are KEGG genes, often of other species, which seem to stand in for this genome's matching genes.

reaction | equation | compartment | EC | gene rule | PMID
rxn33079_c: Glyoxalase Ii | (R)-S-Lactoylglutathione + H2O <=> GSH + D-Lactate + H+ | cytosol | 3.1.2.6 | mbn:Mboo_0780 or dge:Dgeo_2681 or msao:MYCSP_10680 or mmar:MODMU_0804 or dew:DGWBC_1076 or rbn:RBXJA2T_13734 or anx:ACH33_06600 or msao:MYCSP_12920 or pbs:Plabr_2490 | -
rxn38132_c: (R)-S-Lactoylglutathione methylglyoxal-lyase (isomerizing) | (R)-S-Lactoylglutathione <=> 2-Oxopropanal + GSH | cytosol | 4.4.1.5 | kfl:Kfla_2674 or bme:BMEI0164 or fte:Fluta_2623 or hti:HTIA_2056 or msao:MYCSP_13830 or mart:BTR34_16210 or btk:BT9727_2965 or led:BBK82_26820 or pig:EGT29_20510 or stp:Strop_1957 or fse:DI487_02325 | -
rxn08659_c: (R)-Lactate Hydro-Lyase | H2O + 2-Oxopropanal => H+ + D-Lactate | cytosol | 4.2.1.130 | msao:MYCSP_08415 | -
rxn30364_c: (R)-Lactate:ferricytochrome-c 2-oxidoreductase | 2 Cytochrome c3+ + D-Lactate <=> Pyruvate + 2 H+ + 2 Cytochrome c2+ | cytosol | 1.1.2.4 | rle:RL0959 | -
rxn37872_c: 'malic' enzyme | NAD + L-Malate <=> NADH + CO2 + Pyruvate | cytosol | 1.1.1.38, 1.1.1.39 | saca:FFV09_15280 or cyi:CBM981_0512 or msao:MYCSP_06080 | -
rxn01667_c: NTP:pyruvate O2-phosphotransferase | NTP + Pyruvate <=> NDP + Phosphoenolpyruvate + H+ | cytosol | 2.7.1.40 | msao:MYCSP_11725 or mlp:MLM_2537 | -
rxn32421_c: Phosphoenolpyruvate Carboxylase | H2O + CO2 + Phosphoenolpyruvate <=> Phosphate + Oxaloacetate + H+ | cytosol | 4.1.1.31 | msao:MYCSP_22335 | -
rxn00935_c: (S)-Malate:(acceptor) oxidoreductase | FAD + L-Malate <=> Oxaloacetate + FADH2 | cytosol | 1.1.5.4 | msao:MYCSP_14375 or msao:MYCSP_11910 | -
rxn02253_c: Pyruvate:Ubiquinone Oxidoreductase | Ferricytochrome b1 + H2O + Pyruvate <=> Ferrocytochrome b1 + CO2 + Acetate + 2 H+ | cytosol | 1.2.5.1 | msao:MYCSP_10355 | -
rxn32413_c: ATP:acetate adenylyltransferase | Acetate + ATP => Acetyl adenylate + PPi | cytosol | 6.2.1.1 | aoz:HUE56_26935 or msao:MYCSP_12435 or mhd:Marky_1817 or msao:MYCSP_01905 or llm:llmg_0627 or lok:Loa_02491 | -
rxn33484_c: Acetyl Adenylate:Coa Acetyltransferase | CoA + Acetyl adenylate <=> AMP + Acetyl-CoA + H+ | cytosol | 6.2.1.1 | aoz:HUE56_26935 or msao:MYCSP_12435 or mhd:Marky_1817 or msao:MYCSP_01905 or llm:llmg_0627 or lok:Loa_02491 | -
rxn34244_c: Malate Synthase | H2O + Acetyl-CoA + Glyoxalate => CoA + H+ + L-Malate | cytosol | 2.3.3.9, 4.1.3.2 | msao:MYCSP_10935 | -
rxn35452_c: L-Lactate Dehydrogenase (Ferricytochrome) | 2 Cytochrome c3+ + L-Lactate <=> Pyruvate + 2 H+ + 2 Cytochrome c2+ | cytosol | 1.1.2.3 | msao:MYCSP_17700 | -
rxn00229_c: (S)-Lactate:oxygen 2-oxidoreductase(decarboxylating) | L-Lactate + O2 => H2O + CO2 + Acetate | cytosol | 1.13.12.4 | msao:MYCSP_09070 | -
rxn34196_c: Acylphosphatase | H2O + Acetylphosphate => Phosphate + Acetate + H+ | cytosol | 3.6.1.7 | msao:MYCSP_14795 | -